Organism: Raineya orbicola. Proteins placed by automatic annotation (unreviewed entries).

Sub-pathway: S-adenosyl-L-methionine from L-methionine
Step 1 of 1: methionine adenosyltransferase (EC 2.5.1.6). Genes: metK (Rain11_1307, A0A2N3IH43)
  L-methionine + ATP + H2O = S-adenosyl-L-methionine + phosphate + diphosphate [RHEA:21080]

Pathway: S-adenosyl-L-methionine biosynthesis (amino-acid biosynthesis) in Raineya orbicola.
